Organism: Gadus morhua. Proteins placed by automatic annotation (unreviewed entries).

Member: 17beta-estradiol 17-dehydrogenase (EC 1.1.1.62). Genes: HSD17B1 (A0A8C4ZNH8)
  17beta-estradiol + NADP(+) = estrone + NADPH + H(+) [RHEA:24616]
  17beta-estradiol + NAD(+) = estrone + NADH + H(+) [RHEA:24612]

Pathway: estrogen biosynthesis (steroid biosynthesis) in Gadus morhua.
